AGORA2 Streptococcus sp 2 1 36FAA: Exchange/demand reaction
Organism: Streptococcus sp 2 1 36FAA
113 reactions and 116 genes.

1. Demand for ATP, Cytosolic (DM_atp_c_)
   ATP + H2O → ADP + H+ + phosphate  (cytosol)

2. DNA replication (dreplication)
   → DNA replication  (cytosol)
   Genes: (469609.3.peg.1017 and 469609.3.peg.1101 and 469609.3.peg.1203 and 469609.3.peg.1209 and 469609.3.peg.1213 and 469609.3.peg.1240 and 469609.3.peg.1298 and 469609.3.peg.1303 and 469609.3.peg.1353 and 469609.3.peg.1396 and 469609.3.peg.1497 and 469609.3.peg.1551 and 469609.3.peg.1617 and 469609.3.peg.1618 and 469609.3.peg.17 and 469609.3.peg.18 and 469609.3.peg.1902 and 469609.3.peg.518 and 469609.3.peg.594 and 469609.3.peg.620 and 469609.3.peg.907) or (469609.3.peg.1017 and 469609.3.peg.1101 and 469609.3.peg.1203 and 469609.3.peg.1209 and 469609.3.peg.1213 and 469609.3.peg.1240 and 469609.3.peg.1298 and 469609.3.peg.1353 and 469609.3.peg.1396 and 469609.3.peg.1497 and 469609.3.peg.1551 and 469609.3.peg.1617 and 469609.3.peg.1618 and 469609.3.peg.17 and 469609.3.peg.18 and 469609.3.peg.1867 and 469609.3.peg.1902 and 469609.3.peg.518 and 469609.3.peg.594 and 469609.3.peg.620 and 469609.3.peg.907)

3. Protein biosynthesis (pbiosynthesis)
   → Protein biosynthesis  (cytosol)
   Genes: 469609.3.peg.1025 and 469609.3.peg.1048 and 469609.3.peg.1086 and 469609.3.peg.1121 and 469609.3.peg.1163 and 469609.3.peg.1242 and 469609.3.peg.1254 and 469609.3.peg.1285 and 469609.3.peg.1346 and 469609.3.peg.1419 and 469609.3.peg.1488 and 469609.3.peg.1529 and 469609.3.peg.1632 and 469609.3.peg.1679 and 469609.3.peg.1813 and 469609.3.peg.187 and 469609.3.peg.1873 and 469609.3.peg.1901 and 469609.3.peg.1903 and 469609.3.peg.1932 and 469609.3.peg.1934 and 469609.3.peg.1935 and 469609.3.peg.1936 and 469609.3.peg.1940 and 469609.3.peg.1941 and 469609.3.peg.1942 and 469609.3.peg.1943 and 469609.3.peg.1944 and 469609.3.peg.1945 and 469609.3.peg.1946 and 469609.3.peg.1947 and 469609.3.peg.1948 and 469609.3.peg.1949 and 469609.3.peg.195 and 469609.3.peg.1950 and 469609.3.peg.1951 and 469609.3.peg.1952 and 469609.3.peg.1953 and 469609.3.peg.1954 and 469609.3.peg.1955 and 469609.3.peg.1956 and 469609.3.peg.1957 and 469609.3.peg.1958 and 469609.3.peg.1959 and 469609.3.peg.1960 and 469609.3.peg.1974 and 469609.3.peg.1980 and 469609.3.peg.2034 and 469609.3.peg.2036 and 469609.3.peg.2038 and 469609.3.peg.2041 and 469609.3.peg.2042 and 469609.3.peg.2065 and 469609.3.peg.2124 and 469609.3.peg.215 and 469609.3.peg.216 and 469609.3.peg.23 and 469609.3.peg.3 and 469609.3.peg.352 and 469609.3.peg.369 and 469609.3.peg.378 and 469609.3.peg.379 and 469609.3.peg.41 and 469609.3.peg.442 and 469609.3.peg.443 and 469609.3.peg.444 and 469609.3.peg.445 and 469609.3.peg.565 and 469609.3.peg.566 and 469609.3.peg.595 and 469609.3.peg.625 and 469609.3.peg.626 and 469609.3.peg.732 and 469609.3.peg.779 and 469609.3.peg.780 and 469609.3.peg.935 and 469609.3.peg.937 and 469609.3.peg.948 and 469609.3.peg.984 and 469609.3.peg.986

4. RNA transcription (rtranscription)
   → RNA transcription  (cytosol)
   Genes: (469609.3.peg.1018 and 469609.3.peg.1021 and 469609.3.peg.1022 and 469609.3.peg.1239 and 469609.3.peg.1277 and 469609.3.peg.1612 and 469609.3.peg.190 and 469609.3.peg.1933 and 469609.3.peg.2121 and 469609.3.peg.2122 and 469609.3.peg.550 and 469609.3.peg.698) or (469609.3.peg.1018 and 469609.3.peg.1239 and 469609.3.peg.1277 and 469609.3.peg.1612 and 469609.3.peg.190 and 469609.3.peg.1933 and 469609.3.peg.2121 and 469609.3.peg.2122 and 469609.3.peg.550 and 469609.3.peg.635 and 469609.3.peg.637 and 469609.3.peg.698)

Boundary reactions, cytosol, leaves the system: Hydroquinone; Sodium; teichuronic acid (GlcA + GalNac, 45 repeating unit).

Boundary reactions, cytosol, both ways: 4,5-dihydroxy-2,3-pentanedione; Produced biomass; Peptidoglycan polymer (n-1 subunits).

Boundary reactions, extracellular space, both ways: 7-Aminoclonazepam; Acetate; Acetaldehyde; Adenosylcobalamin; L-alanyl-L-aspartate; L-alanyl-L-glutamine; L-alanyl-L-glutamate; L-alanylglycine; L-alanyl-L-histidine; L-alanyl-L-leucine; L-alanyl-L-threonine; 7-Amino Nitrozepam; L-arabinose; Arbutin; L-arginine; L-asparagine; Biotin; calcium(2+); Cob(I)alamin; Cob(II)alamin; Cadmium; L-cysteinylglycine; Chloramphenicol; Chloride; Carbon dioxide; Co2+; Cu2+; L-cysteine; Clonazepam; Gemcitabine; 2,2-Difluorodeoxyuridine; Diacetyl; Dephospho-CoA; Ethanol; Fe2+; Fe3+; Folate; Formate; D-Fructose; D-Galactose; D-glucose; Glycyl-L-asparagine; Glycyl-L-aspartate; glycine betaine; Glycerol; Gly-Cys; Glycyl-L-glutamine; Glycyl-L-glutamate; Glycylleucine; Glycyl-L-methionine; Glycylphenylalanine; Glycylproline; Glycyl-L-tyrosine; proton; Water; Hg2+; L-histidine; L-isoleucine; potassium; L-lactate; Lactulose; Lactose; L-leucine; L-lysine; Maltose; Maltohexaose; maltotriose; D-Mannose; D-Methionine; L-methionine; L-methionyl-L-alanine; L-Methionine Sulfoxide; magnesium; Mn2+; Sodium; Nicotinate; Nitrosochloramphenicol; Ammonium; NMN; Nitrazepam, Benzalin, Neozepam; O2; Ornithine; Lead; L-phenylalanine; hydrogenphosphate; (R)-Pantothenate; L-proline; Putrescine; Pyridoxal; Pyridoxine; Riboflavin; Salicin; D-glucitol; sulfate; Spermidine; Succinate; Sucrose; Thiamin; Trehalose; uracil; L-valine; Xanthine; Zinc.

Genes: 469609.3.peg.1017, 469609.3.peg.1101, 469609.3.peg.1203, 469609.3.peg.1209, 469609.3.peg.1213, 469609.3.peg.1240, 469609.3.peg.1298, 469609.3.peg.1303, 469609.3.peg.1353, 469609.3.peg.1396, 469609.3.peg.1497, 469609.3.peg.1551, 469609.3.peg.1617, 469609.3.peg.1618, 469609.3.peg.17, 469609.3.peg.18, 469609.3.peg.1902, 469609.3.peg.518, 469609.3.peg.594, 469609.3.peg.620, 469609.3.peg.907, 469609.3.peg.1867, 469609.3.peg.1025, 469609.3.peg.1048, 469609.3.peg.1086, 469609.3.peg.1121, 469609.3.peg.1163, 469609.3.peg.1242, 469609.3.peg.1254, 469609.3.peg.1285, 469609.3.peg.1346, 469609.3.peg.1419, 469609.3.peg.1488, 469609.3.peg.1529, 469609.3.peg.1632, 469609.3.peg.1679, 469609.3.peg.1813, 469609.3.peg.187, 469609.3.peg.1873, 469609.3.peg.1901, 469609.3.peg.1903, 469609.3.peg.1932, 469609.3.peg.1934, 469609.3.peg.1935, 469609.3.peg.1936, 469609.3.peg.1940, 469609.3.peg.1941, 469609.3.peg.1942, 469609.3.peg.1943, 469609.3.peg.1944, 469609.3.peg.1945, 469609.3.peg.1946, 469609.3.peg.1947, 469609.3.peg.1948, 469609.3.peg.1949, 469609.3.peg.195, 469609.3.peg.1950, 469609.3.peg.1951, 469609.3.peg.1952, 469609.3.peg.1953, 469609.3.peg.1954, 469609.3.peg.1955, 469609.3.peg.1956, 469609.3.peg.1957, 469609.3.peg.1958, 469609.3.peg.1959, 469609.3.peg.1960, 469609.3.peg.1974, 469609.3.peg.1980, 469609.3.peg.2034, 469609.3.peg.2036, 469609.3.peg.2038, 469609.3.peg.2041, 469609.3.peg.2042, 469609.3.peg.2065, 469609.3.peg.2124, 469609.3.peg.215, 469609.3.peg.216, 469609.3.peg.23, 469609.3.peg.3, 469609.3.peg.352, 469609.3.peg.369, 469609.3.peg.378, 469609.3.peg.379, 469609.3.peg.41, 469609.3.peg.442, 469609.3.peg.443, 469609.3.peg.444, 469609.3.peg.445, 469609.3.peg.565, 469609.3.peg.566, 469609.3.peg.595, 469609.3.peg.625, 469609.3.peg.626, 469609.3.peg.732, 469609.3.peg.779, 469609.3.peg.780, 469609.3.peg.935, 469609.3.peg.937, 469609.3.peg.948, 469609.3.peg.984, 469609.3.peg.986, 469609.3.peg.1018, 469609.3.peg.1021, 469609.3.peg.1022, 469609.3.peg.1239, 469609.3.peg.1277, 469609.3.peg.1612, 469609.3.peg.190, 469609.3.peg.1933, 469609.3.peg.2121, 469609.3.peg.2122, 469609.3.peg.550, 469609.3.peg.698, 469609.3.peg.635, 469609.3.peg.637